# aprotinin pharmacodynamics pathway

Organism: Rattus rattus
Source: Rat Genome Database Pathway Ontology annotations
Evidence codes: ISO sequence orthology

The pathway of aprotinin-target interaction and of the biochemical or physiological responses to drug. Aprotinin is a serine protease inhibitor of trypsin, chymotrypsin and others. Genetic variations can cause differences in the response of the organism to the drug.

Genes annotated directly: ISO from SMPDB (18):
- F9 (coagulation factor IX)
- F12 (coagulation factor XII)
- F13b (coagulation factor XIII B chain)
- Col1a1 (collagen type I alpha 1 chain)
- F10 (coagulation factor X)
- Plat (plasminogen activator, tissue type)
- F2 (coagulation factor II, thrombin)
- Klkb1 (kallikrein B1)
- F8 (coagulation factor VIII)
- Vkorc1 (vitamin K epoxide reductase complex subunit 1)
- Fgb (fibrinogen beta chain)
- F13a1 (coagulation factor XIII A chain)
- Fga (fibrinogen alpha chain)
- F3 (coagulation factor III, tissue factor)
- Plg (plasminogen)
- F7 (coagulation factor VII)
- Fgg (fibrinogen gamma chain)
- F5 (coagulation factor V)

Identifier: PW:0002223
Parent terms: is a aprotinin drug pathway
